Fatty acid degradation - Shewanella pealeana
KEGG pathway spl00071
Organism: Shewanella pealeana (Prokaryotes > Bacteria > other Gammaproteobacteria > Shewanella)
Derived from the reference map by orthology, which does not show that the pathway is active here.
Class: Metabolism > Lipid metabolism

beta-Oxidation (module M00087, complete in this genome):
Step 1: Palmitoyl-CoA => trans-Hexadec-2-enoyl-CoA. Palmitoyl-CoA + FAD <=> trans-Hexadec-2-enoyl-CoA + FADH2 (R01279, EC 1.3.99.-). Catalysed by acyl-CoA dehydrogenase: Spea_2393, Spea_2338, Spea_1234.
Step 2: trans-Hexadec-2-enoyl-CoA <=> (S)-3-Hydroxyhexadecanoyl-CoA. (S)-3-Hydroxyhexadecanoyl-CoA <=> trans-Hexadec-2-enoyl-CoA + H2O (R04738, EC 4.2.1.17). Catalysed by enoyl-CoA hydratase: Spea_2136; 3-hydroxyacyl-CoA dehydrogenase / enoyl-CoA hydratase / 3-hydroxybutyryl-CoA epimerase: Spea_2598; 3-hydroxyacyl-CoA dehydrogenase / enoyl-CoA hydratase / 3-hydroxybutyryl-CoA epimerase / enoyl-CoA isomerase: Spea_0018.
Step 3: (S)-3-Hydroxyhexadecanoyl-CoA <=> 3-Oxopalmitoyl-CoA. (S)-3-Hydroxyhexadecanoyl-CoA + NAD+ <=> 3-Oxopalmitoyl-CoA + NADH + H+ (R04737, EC 1.1.1.35). Catalysed by 3-hydroxyacyl-CoA dehydrogenase / enoyl-CoA hydratase / 3-hydroxybutyryl-CoA epimerase: Spea_2598; 3-hydroxyacyl-CoA dehydrogenase / enoyl-CoA hydratase / 3-hydroxybutyryl-CoA epimerase / enoyl-CoA isomerase: Spea_0018.
Step 4: 3-Oxopalmitoyl-CoA <=> Tetradecanoyl-CoA + Acetyl-CoA. Tetradecanoyl-CoA + Acetyl-CoA <=> CoA + 3-Oxopalmitoyl-CoA (R03991, EC 2.3.1.16). Catalysed by acetyl-CoA acyltransferase: Spea_2599, Spea_0017.
Step 5: Tetradecanoyl-CoA => trans-Tetradec-2-enoyl-CoA. Tetradecanoyl-CoA + FAD <=> trans-Tetradec-2-enoyl-CoA + FADH2 (R03990, EC 1.3.99.-). Catalysed by acyl-CoA dehydrogenase: Spea_2393, Spea_2338, Spea_1234.
Step 6: trans-Tetradec-2-enoyl-CoA <=> (S)-3-Hydroxytetradecanoyl-CoA. (S)-3-Hydroxytetradecanoyl-CoA <=> trans-Tetradec-2-enoyl-CoA + H2O (R04740, EC 4.2.1.17). Catalysed by enoyl-CoA hydratase: Spea_2136; 3-hydroxyacyl-CoA dehydrogenase / enoyl-CoA hydratase / 3-hydroxybutyryl-CoA epimerase: Spea_2598; 3-hydroxyacyl-CoA dehydrogenase / enoyl-CoA hydratase / 3-hydroxybutyryl-CoA epimerase / enoyl-CoA isomerase: Spea_0018.
Step 7: (S)-3-Hydroxytetradecanoyl-CoA <=> 3-Oxotetradecanoyl-CoA. (S)-3-Hydroxytetradecanoyl-CoA + NAD+ <=> 3-Oxotetradecanoyl-CoA + NADH (R04739, EC 1.1.1.35). Catalysed by 3-hydroxyacyl-CoA dehydrogenase / enoyl-CoA hydratase / 3-hydroxybutyryl-CoA epimerase: Spea_2598; 3-hydroxyacyl-CoA dehydrogenase / enoyl-CoA hydratase / 3-hydroxybutyryl-CoA epimerase / enoyl-CoA isomerase: Spea_0018.
Step 8: 3-Oxotetradecanoyl-CoA <=> Lauroyl-CoA + Acetyl-CoA. Lauroyl-CoA + Acetyl-CoA <=> CoA + 3-Oxotetradecanoyl-CoA (R03858, EC 2.3.1.16). Catalysed by acetyl-CoA acyltransferase: Spea_2599, Spea_0017.
Step 9: Lauroyl-CoA => 2-trans-Dodecenoyl-CoA. Lauroyl-CoA + FAD <=> 2-trans-Dodecenoyl-CoA + FADH2 (R03857, EC 1.3.99.-). Catalysed by acyl-CoA dehydrogenase: Spea_2393, Spea_2338, Spea_1234.
Step 10: 2-trans-Dodecenoyl-CoA <=> (S)-3-Hydroxydodecanoyl-CoA. (S)-3-Hydroxydodecanoyl-CoA <=> 2-trans-Dodecenoyl-CoA + H2O (R04170, EC 4.2.1.17). Catalysed by enoyl-CoA hydratase: Spea_2136; 3-hydroxyacyl-CoA dehydrogenase / enoyl-CoA hydratase / 3-hydroxybutyryl-CoA epimerase: Spea_2598; 3-hydroxyacyl-CoA dehydrogenase / enoyl-CoA hydratase / 3-hydroxybutyryl-CoA epimerase / enoyl-CoA isomerase: Spea_0018.
Step 11: (S)-3-Hydroxydodecanoyl-CoA <=> 3-Oxododecanoyl-CoA. (S)-3-Hydroxydodecanoyl-CoA + NAD+ <=> 3-Oxododecanoyl-CoA + NADH + H+ (R04741, EC 1.1.1.35). Catalysed by 3-hydroxyacyl-CoA dehydrogenase / enoyl-CoA hydratase / 3-hydroxybutyryl-CoA epimerase: Spea_2598; 3-hydroxyacyl-CoA dehydrogenase / enoyl-CoA hydratase / 3-hydroxybutyryl-CoA epimerase / enoyl-CoA isomerase: Spea_0018.
Step 12: 3-Oxododecanoyl-CoA <=> Decanoyl-CoA + Acetyl-CoA. Decanoyl-CoA + Acetyl-CoA <=> CoA + 3-Oxododecanoyl-CoA (R04742, EC 2.3.1.16). Catalysed by acetyl-CoA acyltransferase: Spea_2599, Spea_0017.
Step 13: Decanoyl-CoA => trans-Dec-2-enoyl-CoA. Decanoyl-CoA + FAD <=> trans-Dec-2-enoyl-CoA + FADH2 (R04754, EC 1.3.99.-). Catalysed by acyl-CoA dehydrogenase: Spea_2393, Spea_2338, Spea_1234.
Step 14: trans-Dec-2-enoyl-CoA <=> (S)-Hydroxydecanoyl-CoA. (S)-Hydroxydecanoyl-CoA <=> trans-Dec-2-enoyl-CoA + H2O (R04744, EC 4.2.1.17). Catalysed by enoyl-CoA hydratase: Spea_2136; 3-hydroxyacyl-CoA dehydrogenase / enoyl-CoA hydratase / 3-hydroxybutyryl-CoA epimerase: Spea_2598; 3-hydroxyacyl-CoA dehydrogenase / enoyl-CoA hydratase / 3-hydroxybutyryl-CoA epimerase / enoyl-CoA isomerase: Spea_0018.
Step 15: (S)-Hydroxydecanoyl-CoA <=> 3-Oxodecanoyl-CoA. Reaction R04743. No gene is listed for this step.
Step 16: 3-Oxodecanoyl-CoA <=> Octanoyl-CoA + Acetyl-CoA. Octanoyl-CoA + Acetyl-CoA <=> CoA + 3-Oxodecanoyl-CoA (R03778, EC 2.3.1.16). Catalysed by acetyl-CoA acyltransferase: Spea_2599, Spea_0017.
Step 17: Octanoyl-CoA => trans-Oct-2-enoyl-CoA. Octanoyl-CoA + FAD <=> trans-Oct-2-enoyl-CoA + FADH2 (R03777, EC 1.3.99.-). Catalysed by acyl-CoA dehydrogenase: Spea_2393, Spea_2338, Spea_1234.
Step 18: trans-Oct-2-enoyl-CoA <=> (S)-3-Hydroxyoctanoyl-CoA. (S)-3-Hydroxyoctanoyl-CoA <=> trans-Oct-2-enoyl-CoA + H2O (R04746, EC 4.2.1.17). Catalysed by enoyl-CoA hydratase: Spea_2136; 3-hydroxyacyl-CoA dehydrogenase / enoyl-CoA hydratase / 3-hydroxybutyryl-CoA epimerase: Spea_2598; 3-hydroxyacyl-CoA dehydrogenase / enoyl-CoA hydratase / 3-hydroxybutyryl-CoA epimerase / enoyl-CoA isomerase: Spea_0018.
Step 19: (S)-3-Hydroxyoctanoyl-CoA <=> 3-Oxooctanoyl-CoA. (S)-3-Hydroxyoctanoyl-CoA + NAD+ <=> 3-Oxooctanoyl-CoA + NADH + H+ (R04745, EC 1.1.1.35). Catalysed by 3-hydroxyacyl-CoA dehydrogenase / enoyl-CoA hydratase / 3-hydroxybutyryl-CoA epimerase: Spea_2598; 3-hydroxyacyl-CoA dehydrogenase / enoyl-CoA hydratase / 3-hydroxybutyryl-CoA epimerase / enoyl-CoA isomerase: Spea_0018.
Step 20: 3-Oxooctanoyl-CoA <=> Hexanoyl-CoA + Acetyl-CoA. Hexanoyl-CoA + Acetyl-CoA <=> CoA + 3-Oxooctanoyl-CoA (R04747, EC 2.3.1.16). Catalysed by acetyl-CoA acyltransferase: Spea_2599, Spea_0017.
Step 21: Hexanoyl-CoA => trans-Hex-2-enoyl-CoA. Hexanoyl-CoA + FAD <=> trans-Hex-2-enoyl-CoA + FADH2 (R04751, EC 1.3.99.-). Catalysed by acyl-CoA dehydrogenase: Spea_2393, Spea_2338, Spea_1234.
Step 22: trans-Hex-2-enoyl-CoA <=> (S)-Hydroxyhexanoyl-CoA. (S)-Hydroxyhexanoyl-CoA <=> trans-Hex-2-enoyl-CoA + H2O (R04749, EC 4.2.1.17). Catalysed by enoyl-CoA hydratase: Spea_2136; 3-hydroxyacyl-CoA dehydrogenase / enoyl-CoA hydratase / 3-hydroxybutyryl-CoA epimerase: Spea_2598; 3-hydroxyacyl-CoA dehydrogenase / enoyl-CoA hydratase / 3-hydroxybutyryl-CoA epimerase / enoyl-CoA isomerase: Spea_0018.
Step 23: (S)-Hydroxyhexanoyl-CoA <=> 3-Oxohexanoyl-CoA. (S)-Hydroxyhexanoyl-CoA + NAD+ <=> 3-Oxohexanoyl-CoA + NADH + H+ (R04748, EC 1.1.1.35). Catalysed by 3-hydroxyacyl-CoA dehydrogenase / enoyl-CoA hydratase / 3-hydroxybutyryl-CoA epimerase: Spea_2598; 3-hydroxyacyl-CoA dehydrogenase / enoyl-CoA hydratase / 3-hydroxybutyryl-CoA epimerase / enoyl-CoA isomerase: Spea_0018.
Step 24: 3-Oxohexanoyl-CoA <=> Butanoyl-CoA + Acetyl-CoA. Acetyl-CoA + Butanoyl-CoA <=> CoA + 3-Oxohexanoyl-CoA (R01177, EC 2.3.1.16, 2.3.1.9). Catalysed by acetyl-CoA C-acetyltransferase: Spea_2161, Spea_2783, Spea_2170, Spea_2151; acetyl-CoA acyltransferase: Spea_2599, Spea_0017.
Step 25: Butanoyl-CoA => Crotonoyl-CoA. Butanoyl-CoA + FAD <=> FADH2 + Crotonoyl-CoA (R01175, EC 1.3.99.-). Catalysed by acyl-CoA dehydrogenase: Spea_2393, Spea_2338, Spea_1234.
Step 26: Crotonoyl-CoA <=> (S)-3-Hydroxybutanoyl-CoA. (S)-3-Hydroxybutanoyl-CoA <=> Crotonoyl-CoA + H2O (R03026, EC 4.2.1.17). Catalysed by enoyl-CoA hydratase: Spea_2136; 3-hydroxyacyl-CoA dehydrogenase / enoyl-CoA hydratase / 3-hydroxybutyryl-CoA epimerase: Spea_2598; 3-hydroxyacyl-CoA dehydrogenase / enoyl-CoA hydratase / 3-hydroxybutyryl-CoA epimerase / enoyl-CoA isomerase: Spea_0018.
Step 27: (S)-3-Hydroxybutanoyl-CoA <=> Acetoacetyl-CoA. (S)-3-Hydroxybutanoyl-CoA + NAD+ <=> Acetoacetyl-CoA + NADH + H+ (R01975, EC 1.1.1.35). Catalysed by 3-hydroxyacyl-CoA dehydrogenase / enoyl-CoA hydratase / 3-hydroxybutyryl-CoA epimerase: Spea_2598; 3-hydroxyacyl-CoA dehydrogenase / enoyl-CoA hydratase / 3-hydroxybutyryl-CoA epimerase / enoyl-CoA isomerase: Spea_0018.
Step 28: Acetoacetyl-CoA <=> Acetyl-CoA. 2 Acetyl-CoA <=> CoA + Acetoacetyl-CoA (R00238, EC 2.3.1.16, 2.3.1.9). Catalysed by acetyl-CoA C-acetyltransferase: Spea_2161, Spea_2783, Spea_2170, Spea_2151; acetyl-CoA acyltransferase: Spea_2599, Spea_0017.

Further reactions:
- Hexadecanoic acid <=> Palmitoyl-CoA. ATP + Hexadecanoic acid + CoA <=> AMP + Palmitoyl-CoA + Diphosphate (R01280, EC 6.2.1.3). Catalysed by long-chain-fatty-acid---CoA ligase: Spea_2448, Spea_4186, Spea_3322, Spea_3882.
- (S)-3-Hydroxybutanoyl-CoA <=> (R)-3-Hydroxybutanoyl-CoA (R03276, EC 5.1.2.3). Catalysed by 3-hydroxyacyl-CoA dehydrogenase / enoyl-CoA hydratase / 3-hydroxybutyryl-CoA epimerase: Spea_2598; 3-hydroxyacyl-CoA dehydrogenase / enoyl-CoA hydratase / 3-hydroxybutyryl-CoA epimerase / enoyl-CoA isomerase: Spea_0018.
- cis,cis-3,6-Dodecadienoyl-CoA <=> trans,cis-Lauro-2,6-dienoyl-CoA (R04756, EC 5.3.3.8). Catalysed by 3-hydroxyacyl-CoA dehydrogenase / enoyl-CoA hydratase / 3-hydroxybutyryl-CoA epimerase / enoyl-CoA isomerase: Spea_0018.
- Primary alcohol <=> Aldehyde. Primary alcohol + NAD+ <=> Aldehyde + NADH + H+ (R00623, EC 1.1.1.1). Catalysed by S-(hydroxymethyl)glutathione dehydrogenase / alcohol dehydrogenase: Spea_3021, Spea_0269; acetaldehyde dehydrogenase / alcohol dehydrogenase: Spea_2044; alcohol dehydrogenase: Spea_1152, Spea_4160.

Modules complete in this genome:
- beta-Oxidation, acyl-CoA synthesis (M00086)
- beta-Oxidation (M00087)
